Phenylalanine metabolism - Plectropomus leopardus (leopard coralgrouper)
KEGG pathway plep00360
Organism: Plectropomus leopardus (leopard coralgrouper) (Eukaryotes > Animals > Fishes > other Teleostei)
The steps and any description are KEGG's general ones. This genome's genes are matched to them by orthology.
Class: Metabolism > Amino acid metabolism

## Reactions
- Phenylpyruvate <=> L-Phenylalanine. L-Phenylalanine + 2-Oxoglutarate <=> Phenylpyruvate + L-Glutamate (R00694, EC 2.6.1.1, 2.6.1.5). Catalysed by tyrosine aminotransferase: tat (121950190); aspartate aminotransferase, cytoplasmic: got1l1 (121944956), got1 (121954623), 121966597; aspartate aminotransferase, mitochondrial: 121956984.
- Phenylpyruvate => 2-Hydroxyphenylacetate. Phenylpyruvate + Oxygen <=> 2-Hydroxyphenylacetate + CO2 (R01372, EC 1.13.11.27). Catalysed by 4-hydroxyphenylpyruvate dioxygenase: hpdb (121944623), hpda (121952701).
- Phenylacetaldehyde <=> Phenylacetic acid. Phenylacetaldehyde + NAD+ + H2O <=> Phenylacetic acid + NADH + H+ (R02536, EC 1.2.1.5). Catalysed by aldehyde dehydrogenase (NAD(P)+): aldh3b4 (121944328), aldh3b1 (121956329).
- Phenylacetaldehyde <=> Phenylacetic acid. Phenylacetaldehyde + NADP+ + H2O <=> Phenylacetic acid + NADPH + H+ (R02537, EC 1.2.1.5). Catalysed by aldehyde dehydrogenase (NAD(P)+): aldh3b4, aldh3b1.
- Phenylpyruvate <=> 2-Hydroxy-3-phenylpropenoate (R01378, EC 5.3.2.1). Catalysed by phenylpyruvate tautomerase: mif (121948035).
- L-Phenylalanine => Phenylpyruvate. L-Phenylalanine + H2O + Oxygen <=> Phenylpyruvate + Ammonia + Hydrogen peroxide (R00689, EC 1.4.3.2). Catalysed by L-amino-acid oxidase: il4i1 (121943552), 121944726, 121962097, 121962098, 121962508, 121962509.
- L-Phenylalanine => Phenethylamine. L-Phenylalanine <=> Phenethylamine + CO2 (R00699, EC 4.1.1.28). Catalysed by aromatic-L-amino-acid/L-tryptophan decarboxylase: ddc (121945932).
- Phenethylamine <=> Phenylacetaldehyde. Phenethylamine + Oxygen + H2O <=> Phenylacetaldehyde + Ammonia + Hydrogen peroxide (R02613, EC 1.4.3.21, 1.4.3.4). Catalysed by monoamine oxidase: si:ch211-127i16.2 (121959596); primary-amine oxidase: 121956185, aoc2 (121956695).
- L-Phenylalanine => L-Tyrosine. Tetrahydrobiopterin + L-Phenylalanine + Oxygen <=> Dihydrobiopterin + L-Tyrosine + H2O (R01795, EC 1.14.16.1). Catalysed by phenylalanine-4-hydroxylase: pah (121961150).
